Organism: Schrenkiella parvula
Source: MapMan bin assignment (PLAZA 5.0)

Genes assigned to this bin (4):
Sp3g09960, Sp2g12000, Sp1g00150, Sp7g16630

MapMan bin: Vesicle trafficking > post-Golgi trafficking > vesicle tethering > RAB-GTPase activities > D-class RAB GTPase
Identifier: 22.3.4.1.4
Parent bin: Vesicle trafficking > post-Golgi trafficking > vesicle tethering > RAB-GTPase activities
